Fatty acid beta-oxidation in Pandoraea horticolens

Class: Lipid metabolism. Proteins placed by automatic annotation (unreviewed entries).

Member: long-chain-acyl-CoA dehydrogenase (EC 1.3.8.8); medium-chain acyl-CoA dehydrogenase (EC 1.3.8.7). Genes: PHO31112_03565 (A0A5E4WZW6)
  a long-chain 2,3-saturated fatty acyl-CoA + oxidized [electron-transfer flavoprotein] + H(+) = a long-chain (2E)-enoyl-CoA + reduced [electron-transfer flavoprotein] [RHEA:17721]
  a medium-chain 2,3-saturated fatty acyl-CoA + oxidized [electron-transfer flavoprotein] + H(+) = a medium-chain (2E)-enoyl-CoA + reduced [electron-transfer flavoprotein] [RHEA:14477]
Member: 3-hydroxyacyl-CoA dehydrogenase (EC 1.1.1.35). Genes: PHO31112_02077 (A0A5E4UK75), PHO31112_03592 (A0A5E4X1E6)
  a (3S)-3-hydroxyacyl-CoA + NAD(+) = a 3-oxoacyl-CoA + NADH + H(+) [RHEA:22432]
Other members. Genes: PHO31112_03716 (A0A5E4X8R8)
